Methylglyoxal Metabolism in Lactobacillus sharpeae JCM 1186 DSM 20505
Subsystem of EMBL GEMs Lactobacillus sharpeae JCM 1186 DSM 20505, a genome-scale metabolic model of Lactobacillus sharpeae JCM 1186 DSM 20505. It holds 3 reactions and 5 genes.
The model file names no subsystems; reactions are grouped by the subsystem or pathway that their identifiers have in BiGG, VMH, KEGG or MetaCyc, so a group may be only a fragment of its pathway.

reaction | equation | compartment | EC | gene rule | PMID
MGSA: Methylglyoxal synthase | Dihydroxyacetone phosphate -> Methylglyoxal + Phosphate | cytosol | 4.2.3.3 | WP_082403775.1 (can also be spontaneous) | -
ALR2: Aldose reductase (methylglyoxal) | H+ + Methylglyoxal + NADPH -> Acetol + NADP+ | cytosol | 1.1.1.- | WP_054676995.1 or WP_054677959.1 or WP_056975722.1 | -
LALDO3: L-Lactaldehyde:NADP+ 1-oxidoreductase | H+ + Methylglyoxal + NADPH -> L-Lactaldehyde + NADP+ | cytosol | 1.2.1.49 | WP_054677009.1 | -